Organism: Alloprevotella tannerae ATCC 51259. Proteins placed by automatic annotation (unreviewed entries).

Sub-pathway: UDP from UMP (UMPK route)
Step 1 of 1: UMP kinase (EC 2.7.4.22). Genes: pyrH (GCWU000325_02829, C9LKR0)
  UMP + ATP = UDP + ADP [RHEA:24400]

Sub-pathway: CTP from UDP
Step 2 of 2: CTP synthase (glutamine hydrolyzing) (EC 6.3.4.2). Genes: pyrG (GCWU000325_02802, C9LKN2)
  UTP + L-glutamine + ATP + H2O = CTP + L-glutamate + ADP + phosphate + 2 H(+) [RHEA:26426]
  UTP + NH4(+) + ATP = CTP + ADP + phosphate + 2 H(+) [RHEA:16597]
  L-glutamine + H2O = L-glutamate + NH4(+) [RHEA:15889]

Pathway: CTP biosynthesis via de novo pathway (pyrimidine metabolism) in Alloprevotella tannerae ATCC 51259.
